Nitrate reduction (assimilation) in Paracoccus shanxieyensis

Class: Nitrogen metabolism. Proteins placed by automatic annotation (unreviewed entries).

Other members. Genes: GL284_11195 (A0A6L6IYZ1)
